Lipids in Micrococcus terreus CGMCC 1 7054
Subsystem of EMBL GEMs Micrococcus terreus CGMCC 1 7054, a genome-scale metabolic model of Micrococcus terreus CGMCC 1 7054. It holds 4 reactions and 1 gene.
The model file names no subsystems; reactions are grouped by the subsystem or pathway that their identifiers have in BiGG, VMH, KEGG or MetaCyc, so a group may be only a fragment of its pathway.

1. Acetyl CoA C acyltransferase  decanoyl CoA, EC 2.3.1.16
   Acetyl-CoA + Decanoyl CoA <=> 3-Oxododecanoyl-CoA + Coenzyme A  (cytosol)

2. Acetyl CoA C acyltransferase  dodecanoyl CoA
   Acetyl-CoA + Dodecanoyl CoA n C120CoA <=> 3-Oxotetradecanoyl-CoA + Coenzyme A  (cytosol)

3. Acyl CoA dehydrogenase  decanoyl CoA, EC 1.1.1, 1.3.99.3
   Nicotinamide adenine dinucleotide + Decanoyl CoA <=> Trans-Dec-2-enoyl-CoA + H+ + Nicotinamide adenine dinucleotide - reduced  (cytosol)
   Genes: WP_091695652.1

4. Acyl CoA dehydrogenase  dodecanoyl CoA
   Nicotinamide adenine dinucleotide + Dodecanoyl CoA n C120CoA <=> H+ + Nicotinamide adenine dinucleotide - reduced + Trans Dodec 2 enoyl CoA  (cytosol)
   Genes: WP_091695652.1